MapMan bin: Amino acid metabolism > biosynthesis > glutamate family > glutamate-derived amino acids > arginine > argininosuccinate synthetase
Species: Panicum hallii
Database: MapMan bin assignment (PLAZA 5.0)
Identifier: 4.1.1.1.2.3
Parent bin: Amino acid metabolism > biosynthesis > glutamate family > glutamate-derived amino acids > arginine

Genes assigned to this bin (1):
- Pahal.3G064100
